Vitamin B2 metabolism in Clostridium dakarense FF1
Subsystem of AGORA2 Clostridium dakarense FF1, a genome-scale metabolic model of Clostridium dakarense FF1, version 2.01. It holds 10 reactions and 10 genes.

- D-ribulose 5-phosphate(2-) → 3,4-dihydroxy-2-butanone 4-phosphate + Formate + H+ in the cytosol. 3,4-Dihydroxy-2-butanone-4-phosphate synthase (EC 4.1.99.12), encoded by BN899_RS05885 and BN899_RS05885.
- 4-(1-D-Ribitylamino)-5-aminouracil + 3,4-dihydroxy-2-butanone 4-phosphate → 6,7-Dimethyl-8-(1-D-ribityl)lumazine + 2 H2O + phosphate in the cytosol. riboflavin synthase (EC 2.5.1.9), encoded by BN899_RS05890.
- 2 6,7-Dimethyl-8-(1-D-ribityl)lumazine → 4-(1-D-Ribitylamino)-5-aminouracil + Riboflavin in the cytosol. riboflavin synthase (EC 2.5.1.9), encoded by BN899_RS05880.
- ATP + Riboflavin → ADP + FMN + H+ in the cytosol. Riboflavin Kinase (EC 2.7.1.26), encoded by BN899_RS03205 and BN899_RS03205.
- ATP + FMN + H+ → FAD + Diphosphate in the cytosol. FMN Adenylyltransferase (EC 2.7.7.2), encoded by BN899_RS03205 and BN899_RS03205.
- GTP + 3 H2O → 2,5-Diamino-6-hydroxy-4-(5-phosphoribosylamino)-pyrimidine + Formate + 2 H+ + Diphosphate in the cytosol. GTP cyclohydrolase II (EC 3.5.4.25), encoded by BN899_RS05885.
- 2,5-Diamino-6-hydroxy-4-(5-phosphoribosylamino)-pyrimidine + H2O + H+ → 5-Amino-6-(5-phosphoribosylamino)uracil + Ammonium in the cytosol. diaminohydroxyphosphoribosylaminopyrimidine deaminase (EC 3.5.4.26), encoded by BN899_RS05875 and BN899_RS05875.
- 5-Amino-6-(5-phosphoribosylamino)uracil + H+ + NADPH → 5-Amino-6-(5-phosphoribitylamino)uracil + NADP+ in the cytosol. 5-amino-6-(5-phosphoribosylamino)uracil reductase (EC 1.1.1.193), encoded by BN899_RS05875.
- ATP + GTP → AMP + Guanosine 3-diphosphate 5-triphosphate + H+ in the cytosol. GTP diphosphokinase (EC 2.7.6.5), encoded by BN899_RS14350 or (BN899_RS15190 or BN899_RS04000).
- H2O + NMN → phosphate + N-Ribosylnicotinamide in the cytosol. 5-Nucleotidase (dTMP) (EC 3.1.3.35, 3.1.3.5, 3.1.3.89), encoded by BN899_RS11270 or BN899_RS02070.

Genes: BN899_RS05875, BN899_RS05885, BN899_RS03205, BN899_RS14350, BN899_RS15190, BN899_RS04000, BN899_RS11270, BN899_RS02070, BN899_RS05890, BN899_RS05880